Glutathione metabolism - Paraburkholderia sprentiae
KEGG pathway pspw00480
Organism: Paraburkholderia sprentiae (Prokaryotes > Bacteria > Betaproteobacteria > Paraburkholderia)
Derived from the reference map by orthology, which does not show that the pathway is active here.
Class: Metabolism > Metabolism of other amino acids

Glutathione biosynthesis, glutamate => glutathione (module M00118, complete in this genome)
1. L-Glutamate => gamma-L-Glutamyl-L-cysteine. ATP + L-Glutamate + L-Cysteine <=> ADP + Orthophosphate + gamma-L-Glutamyl-L-cysteine (R00894, EC 6.3.2.2). Catalysed by glutamate---cysteine ligase: gshA (BJG93_11340), gshA (BJG93_12715); glutamate---cysteine ligase / carboxylate-amine ligase: BJG93_12830.
2. gamma-L-Glutamyl-L-cysteine => Glutathione. ATP + gamma-L-Glutamyl-L-cysteine + Glycine <=> ADP + Orthophosphate + Glutathione (R00497, EC 6.3.2.3). Catalysed by glutathione synthase: gshB (BJG93_11335).

Further reactions
  5-Oxoproline => L-Glutamate. ATP + 5-Oxoproline + 2 H2O <=> ADP + Orthophosphate + L-Glutamate (R00251, EC 3.5.2.9). Catalysed by 5-oxoprolinase (ATP-hydrolysing): BJG93_28420; 5-oxoprolinase (ATP-hydrolysing) subunit A: pxpA (BJG93_13620); 5-oxoprolinase (ATP-hydrolysing) subunit B: pxpB (BJG93_13630); 5-oxoprolinase (ATP-hydrolysing) subunit C: BJG93_13625.
  Glutathione => Glutathione disulfide. Hydrogen peroxide + 2 Glutathione <=> Glutathione disulfide + 2 H2O (R00274, EC 1.11.1.9). Catalysed by glutathione peroxidase: BJG93_03505.
  Glutathione => Cys-Gly + L-Glutamate. Glutathione + H2O <=> Cys-Gly + L-Glutamate (R00494, EC 3.4.19.13). Catalysed by gamma-glutamyltranspeptidase / glutathione hydrolase: BJG93_31670, ggt (BJG93_23280), ggt (BJG93_02025), ggt (BJG93_15705).
  Cys-Gly => Glycine + L-Cysteine. Cys-Gly + H2O <=> L-Cysteine + Glycine (R00899, EC 3.4.11.1, 3.4.11.2). Catalysed by leucyl aminopeptidase: BJG93_09225; aminopeptidase N: pepN (BJG93_00905).
  Glutathione + L-Amino acid => (5-L-Glutamyl)-L-amino acid + Cys-Gly. Glutathione + L-Amino acid <=> Cys-Gly + (5-L-Glutamyl)-L-amino acid (R01262, EC 2.3.2.2). Catalysed by gamma-glutamyltranspeptidase / glutathione hydrolase: BJG93_31670, ggt.
  RX + Glutathione => R-S-Glutathione. RX + Glutathione <=> Halide + R-S-Glutathione (R03522, EC 2.5.1.18). Catalysed by glutathione S-transferase: BJG93_15625, BJG93_19895, BJG93_08990, BJG93_26445, yfcF (BJG93_22580), BJG93_07730, BJG93_16995, BJG93_03960, BJG93_04870, BJG93_13655, BJG93_26770, BJG93_29830.
  R-S-Glutathione => R-S-Cysteinylglycine + L-Glutamate. R-S-Glutathione + H2O <=> R-S-Cysteinylglycine + L-Glutamate (R03916, EC 2.3.2.2). Catalysed by gamma-glutamyltranspeptidase / glutathione hydrolase: BJG93_31670, ggt.
  R-S-Cysteinylglycine => S-Substituted L-cysteine + Glycine. R-S-Cysteinylglycine + H2O <=> S-Substituted L-cysteine + Glycine (R04951, EC 3.4.11.1, 3.4.11.2). Catalysed by leucyl aminopeptidase: BJG93_09225; aminopeptidase N: pepN.
  Glutathione <=> Cys-Gly + 5-Oxoproline (R11861, EC 4.3.2.7). Catalysed by glutathione-specific gamma-glutamylcyclotransferase: BJG93_15640.
  Glutathione => Glutathione disulfide. 2 Glutathione + ROOH <=> Glutathione disulfide + H2O + ROH (R12578, EC 1.11.1.27). Catalysed by glutaredoxin/glutathione-dependent peroxiredoxin: BJG93_15030.
  NADP+ => NADPH. Isocitrate + NADP+ <=> 2-Oxoglutarate + CO2 + NADPH + H+ (R00267, EC 1.1.1.42). Catalysed by isocitrate dehydrogenase: icd (BJG93_00095), BJG93_08480, BJG93_23040.
  NADP+ => NADPH. 6-Phospho-D-gluconate + NADP+ <=> D-Ribulose 5-phosphate + CO2 + NADPH + H+ (R01528, EC 1.1.1.44). Catalysed by 6-phosphogluconate dehydrogenase: gnd (BJG93_26655), gndA (BJG93_18575).
  NADP+ => NADPH. beta-D-Glucose 6-phosphate + NADP+ <=> D-Glucono-1,5-lactone 6-phosphate + NADPH + H+ (R02736, EC 1.1.1.363, 1.1.1.49). Catalysed by glucose-6-phosphate 1-dehydrogenase: zwf (BJG93_09020), zwf (BJG93_16940), zwf (BJG93_21955).
  Putrescine => Spermidine. S-Adenosylmethioninamine + Putrescine <=> 5'-Methylthioadenosine + Spermidine (R01920, EC 2.5.1.16). Catalysed by spermidine synthase: speE (BJG93_15370).
  Cadaverine => Aminopropylcadaverine. S-Adenosylmethioninamine + Cadaverine <=> 5'-Methylthioadenosine + Aminopropylcadaverine (R08359, EC 2.5.1.16). Catalysed by spermidine synthase: speE.

Modules complete in this genome
  Glutathione biosynthesis, glutamate => glutathione (M00118)
